Organism: Dictyostelium discoideum

Inferred computationally, by protein orthology, from the curated human pathway; names of forms and residue numbers follow that pathway's proteins.

Steps, following the curated links (steps without a link are placed after those that make their inputs):

Step 1: Conversion of Phosphatidic Acid to Diacylglycerol
1,2-daG3P + H2O => DAG + Pi
Takes place in: cytosol
Catalyst: lipins [endoplasmic reticulum membrane], phosphatidate phosphatase activity (EC 3.1.3.4)
Where:
  1,2-daG3P = 1,2-diacyl-sn-glycerol 3-phosphate(2-)
  DAG = 1,2-diacyl-sn-glycerol
  lipins = any of LPIN1 (DDB_G0271730), LPIN2 (DDB_G0271730), LPIN3 (DDB_G0271730)
Evidence (PubMed): 18694939, 17158099
Follows, from another pathway: 1-acyl LPA is acylated to PA by AGPAT (LPAAT)
Next: step 2, step 3

Step 2: Conversion of Diacylglycerol to Triacylglycerol [DGAT1]
DAG + FACoA => TAG + CoA-SH
Takes place in: cytosol
Catalyst: DGAT1 tetramer [endoplasmic reticulum membrane], diacylglycerol O-acyltransferase activity (EC 2.3.1.20)
Where:
  FACoA = fatty acyl-CoA(4-)
  TAG = triglyceride
  CoA-SH = coenzyme A(4-)
  DGAT1 tetramer = complex of 4 DGAT1
Evidence (PubMed): 11672446

Step 3: Conversion of Diacylglycerol to Triacylglycerol [DGAT2]
DAG + FACoA => TAG + CoA-SH
Takes place in: cytosol
Catalyst: DGAT2 [endoplasmic reticulum membrane], diacylglycerol O-acyltransferase activity (EC 2.3.1.20)
Evidence (PubMed): 14521909, 11481335

Step 4: AGMO cleaves alkylglycerol into fatty aldehyde and glycerol
BH4 + O2 + alkylglycerol => fatty aldehyde + Glycerol + H2O + q-BH2
Takes place in: cytosol
Catalyst: AGMO (DDB_G0277137) [endoplasmic reticulum membrane], glyceryl-ether monooxygenase activity (EC 1.14.16.5)
Where:
  BH4 = sapropterin
  q-BH2 = L-erythro-7,8-dihydrobiopterin
Evidence (PubMed): 20643956

Step 5: Conversion of Glycerol to Glycerol-3-phosphate
Glycerol + ATP => G3P + ADP
Takes place in: cytosol
Catalyst: GK,GK2,GK3P, glycerol kinase activity (EC 2.7.1.30)
Where:
  G3P = sn-glycerol 3-phosphate(2-)
  GK,GK2,GK3P = any of GK, GK3P
Evidence (PubMed): 15845384
Leads on, in another pathway, to: G3P is acylated to 1-acyl LPA by AGPAT6

Step 6: MOGAT1,2,3 transfer acyl group from acyl-CoA to 2-acylglycerol to form DAG
acyl-CoA + 2AG => DAG + CoA-SH
Takes place in: cytosol
Catalyst: dgat2(1-335) [endoplasmic reticulum membrane], 2-acylglycerol O-acyltransferase activity (EC 2.3.1.22)
Where:
  2AG = 2-monoglyceride
Evidence (PubMed): 12618427, 12824082, 14970677, 25838202

Members (5): DDB_G0271730, DDB_G0277137, dgat1, dgat2, gk

These steps make up the pathway: Triglyceride biosynthesis
Reactome R-DDI-75109; GO: triglyceride biosynthetic process (GO:0019432)

Parent pathway: Triglyceride metabolism

Evidence (PubMed): 8944226